A KEGG organism pathway
Organism: Flavobacterium dauae (Prokaryotes > Bacteria > Bacteroidota > Flavobacterium)
Derived from the reference map by orthology, which does not show that the pathway is active here.

## Genes
* NU10_07765: long-chain fatty acid--CoA ligase [K01897; EC 6.2.1.3]
* NU10_02160: mevalonate kinase [K00869; EC 2.7.1.36]
* NU10_03250: NADP-dependent isocitrate dehydrogenase [K00031; EC 1.1.1.42]
* NU10_04880: hydroxymethylglutaryl-CoA lyase [K01640; EC 4.1.3.4]
* NU10_02340: catalase [K03781; EC 1.11.1.6]
* NU10_10000: superoxide dismutase [K04564; EC 1.15.1.1]

The pathway described above: Peroxisome - Flavobacterium dauae
KEGG pathway fda04146
Class: Cellular Processes > Transport and catabolism
